EMBL GEMs Rhodococcus rhodnii NBRC 100604: Transport, Outer Membrane
Organism: Rhodococcus rhodnii NBRC 100604
9 reactions.
The model file names no subsystems; reactions are grouped by the subsystem or pathway that their identifiers have in BiGG, VMH, KEGG or MetaCyc, so a group may be only a fragment of its pathway.

1. Arsenate transporter (extracellular to periplasm) (ASO4tex)
   Arsenate [extracellular space] <=> Arsenate [periplasm]

2. Benzaldehyde transport via diffusion (Extra-organism to periplasm) (BZALtex)
   Benzaldehyde [periplasm] <=> Benzaldehyde [extracellular space]

3. Fatty acid (dodecanoate) transport via facilitated irreversible diffusion (extracellular to periplasm) (DDCAtexi)
   Dodecanoate (n-C12:0) [extracellular space] => Dodecanoate (n-C12:0) [periplasm]

4. Fe-enterobactin transport via ton system (extracellular) (FEENTERtonex)
   Fe-enterobactin [extracellular space] + H+ [periplasm] => H+ [cytosol] + Fe-enterobactin [periplasm]

5. 4-hydroxyphenylacetate transport via diffusion (extracellular to periplasm) (HPAtex)
   4-Hydroxyphenylacetate [extracellular space] <=> 4-Hydroxyphenylacetate [periplasm]

6. Octadecenoate (n-C18:1) transport via facilitated irreversible diffusion (extracellular to periplasm) (OCDCEAtexi)
   Octadecenoate (n-C18:1) [extracellular space] => Octadecenoate (n-C18:1) [periplasm]

7. Protoheme transport irreversible out via diffusion (periplasm to extracellular) (PHEMEtiex)
   Protoheme [periplasm] => Protoheme [extracellular space]

8. Salmochelin S4 Fe III transport via ton system extracellular (SALCHS4FEtonex)
   H+ [periplasm] + Salmochelin-S4-Fe-III [extracellular space] => H+ [cytosol] + Salmochelin-S4-Fe-III [periplasm]

9. Uridine transport via diffusion (extracellular to periplasm) (URItex)
   Uridine [extracellular space] <=> Uridine [periplasm]